Pathway: DNA replication - Halobacterium noricense
KEGG pathway hno03030
Organism: Halobacterium noricense (Prokaryotes > Archaea > Methanobacteriota > Halobacterium)
Derived from the reference map by orthology, which does not show that the pathway is active here.
Class: Genetic Information Processing > Replication and repair

A complex network of interacting proteins and enzymes is required for DNA replication. Generally, DNA replication follows a multistep enzymatic pathway. At the DNA replication fork, a DNA helicase (DnaB or MCM complex) precedes the DNA synthetic machinery and unwinds the duplex parental DNA in cooperation with the SSB or RPA. On the leading strand, replication occurs continuously in a 5 to 3 direction, whereas on the lagging strand, DNA replication occurs discontinuously by synthesis and joining of short Okazaki fragments. In prokaryotes, the leading strand replication apparatus consists of a DNA polymerase (pol III core), a sliding clamp (beta), and a clamp loader (gamma delta complex). The DNA primase (DnaG) is needed to form RNA primers. Normally, during replication of the lagging-strand DNA template, an RNA primer is removed either by an RNase H or by the 5 to 3 exonuclease activity of DNA pol I, and the DNA ligase joins the Okazaki fragments. In eukaryotes, three DNA polymerases (alpha, delta, and epsilon) have been identified. DNA primase forms a permanent complex with DNA polymerase alpha. PCNA and RFC function as a clamp and a clamp loader. FEN 1 and RNase H1 remove the RNA from the Okazaki fragments and DNA ligase I joins the DNA.

## Genes
* LT974_12325: DNA primase [K02316; EC 2.7.7.101]
* rnhA (LT974_02085): ribonuclease HI [K03469; EC 3.1.26.4]
* rnhB (LT974_13230): ribonuclease HII [K03470; EC 3.1.26.4]
* ligA (LT974_00165): NAD-dependent DNA ligase LigA [K01972; EC 6.5.1.2]
* LT974_17290: type B DNA-directed DNA polymerase [K02319; EC 2.7.7.7]
* LT974_03930: hypothetical protein [K02319; EC 2.7.7.7]
* LT974_15380: DNA-directed DNA polymerase II small subunit [K02323; EC 2.7.7.7]
* LT974_14540: DNA-directed DNA polymerase II large subunit [K02322; EC 2.7.7.7]
* priS (LT974_10700): DNA primase small subunit PriS [K02683; EC 2.7.7.102]
* priL (LT974_00560): DNA primase regulatory subunit PriL [K18882]
* LT974_01535: single-stranded DNA binding protein [K07466]
* LT974_00180: DNA polymerase sliding clamp [K04802]
* LT974_00005: AAA family ATPase [K04801]
* LT974_00255: replication factor C small subunit [K04801]
* LT974_11490: replication factor C large subunit [K04800]
* LT974_09210: DNA2/NAM7 family helicase [K10742; EC 5.6.2.3, 3.1.-.-]
* fen (LT974_07420): flap endonuclease-1 [K04799; EC 3.1.-.-]
* LT974_05030: ATP-dependent DNA ligase [K10747; EC 6.5.1.1, 6.5.1.6, 6.5.1.7]
